Myo-inositol degradation into D-glucuronate in Vombatus ursinus

Class: Polyol metabolism. Proteins placed by automatic annotation (unreviewed entries).

Sub-pathway: D-glucuronate from myo-inositol
Step 1 of 1: inositol oxygenase (EC 1.13.99.1). Genes: MIOX (A0A4X2K4V9)
  myo-inositol + O2 = D-glucuronate + H2O + H(+) [RHEA:23696]
